Organism: Weizmannia acidilactici. Proteins placed by automatic annotation (unreviewed entries).

Member: purine-nucleoside phosphorylase (EC 2.4.2.1). Genes: deoD_1 (BpJC7_05860, A0A5J4JBJ8)
  a purine 2'-deoxy-D-ribonucleoside + phosphate = a purine nucleobase + 2-deoxy-alpha-D-ribose 1-phosphate [RHEA:36431]

Pathway: purine nucleoside salvage (purine metabolism) in Weizmannia acidilactici.
